A KEGG organism pathway
Organism: Acinetobacter calcoaceticus (Prokaryotes > Bacteria > other Gammaproteobacteria > Acinetobacter)
Genes are placed on KEGG's reference pathway by orthology. The organism may not use every step.

Interactions and regulation (reference wiring, genes placed by orthology)
  BUM88_15750 [acrA] binds BUM88_15755 [acrB]/BUM88_15335 [acrB]/BUM88_09560 [acrB].
  The complex of BUM88_15750 [acrA] + BUM88_15755 [acrB]/BUM88_15335 [acrB]/BUM88_09560 [acrB] binds BUM88_01190 [tolC].
  BUM88_11255 [lpxA] activates KDO2-lipid A.

Genes
  BUM88_15835: lipid A phosphoethanolamine transferase [K03760; EC 2.7.8.43]
  BUM88_14790: serine protease [K04771; EC 3.4.21.107]
  BUM88_00105: disulfide bond formation protein DsbA [K03673; EC 1.8.4.15]
  BUM88_19780: peptidylprolyl isomerase A [K03767; EC 5.2.1.8]
  BUM88_15750: efflux transporter periplasmic adaptor subunit [K03585]
  BUM88_15755: hydrophobe/amphiphile efflux-1 family RND transporter [K18138]
  BUM88_15335: hydrophobe/amphiphile efflux-1 family RND transporter [K18138]
  BUM88_09560: hydrophobe/amphiphile efflux-1 family RND transporter [K18138]
  BUM88_01190: RND transporter [K12340]
  BUM88_11255: acyl-[acyl-carrier-protein]--UDP-N-acetylglucosamine O-acyltransferase [K00677; EC 2.3.1.129]

The pathway described above: Cationic antimicrobial peptide (CAMP) resistance - Acinetobacter calcoaceticus
KEGG pathway acal01503
Class: Human Diseases > Drug resistance: antimicrobial
